Pathway: calcium/calcium-mediated signaling pathway
Species: Pan paniscus
Database: Rat Genome Database Pathway Ontology annotations
Description: Calcium signaling impacts on a large and diverse spectrum of cellular processes such as gene expression and cell death, proliferation, muscle contraction and energy metabolism, learning, memory and synaptic plasticity. Calcium acts in signal transduction as a first as well as a second messenger. Calcium transport, which controls and maintains the calcium gradient, and calcium signaling, which the gradient promotes, are inextricably connected in the fabric of calcium homeostasis.
Identifier: PW:0001140
Parent terms: is a signaling pathway; part of calcium homeostasis pathway
Child terms with annotated genes: calcium/calmodulin dependent signaling pathway (38); calcium signaling pathway via the calcium-sensing receptor (12)
Evidence codes: ISO sequence orthology

Genes annotated directly (89):
- S100G (S100 calcium binding protein G): ISO PMID:20943758
- S100A1 (S100 calcium binding protein A1): ISO PMID:16129693
- ITPR2 (inositol 1,4,5-trisphosphate receptor type 2): ISO PMID:19133301
- CACNA1A (calcium voltage-gated channel subunit alpha1 A): ISO PMID:21746798
- ATP2B2 (ATPase plasma membrane Ca2+ transporting 2): ISO PMID:19789383
- ATP2C2 (ATPase secretory pathway Ca2+ transporting 2): ISO PMID:19789383
- CACNA1F (calcium voltage-gated channel subunit alpha1 F): ISO PMID:21746798
- CABP2 (calcium binding protein 2): ISO PMID:20668007
- KCNIP3 (potassium voltage-gated channel interacting protein 3): ISO PMID:20668007
- LOC100990398 (transient receptor potential cation channel subfamily V member 6): ISO PMID:20716668
- S100A4 (S100 calcium binding protein A4): ISO PMID:17964289
- GUCA1B (guanylate cyclase activator 1B): ISO PMID:20668007
- RYR2 (ryanodine receptor 2): ISO PMID:20961976
- TNNC2 (troponin C2, fast skeletal type): ISO PMID:17964289
- SLC24A1 (solute carrier family 24 member 1): ISO PMID:17716241
- STIM2 (stromal interaction molecule 2): ISO PMID:22914293
- SLC8A2 (solute carrier family 8 member A2): ISO PMID:17716241
- SLC24A4 (solute carrier family 24 member 4): ISO PMID:17716241
- CALM2 (calmodulin 2): ISO PMID:10884684
- SYT7 (synaptotagmin 7): ISO PMID:15534041
- KCNIP2 (potassium voltage-gated channel interacting protein 2): ISO PMID:20668007
- ATP2A1 (ATPase sarcoplasmic/endoplasmic reticulum Ca2+ transporting 1): ISO PMID:19789383
- OCM (oncomodulin): ISO PMID:20943758
- KCNIP1 (potassium voltage-gated channel interacting protein 1): ISO PMID:20668007
- RYR3 (ryanodine receptor 3): ISO PMID:20961976
- CACNA1G (calcium voltage-gated channel subunit alpha1 G): ISO PMID:21746798
- CABP1 (calcium binding protein 1): ISO PMID:20668007
- ATP2B1 (ATPase plasma membrane Ca2+ transporting 1): ISO PMID:19789383
- ATP2C1 (ATPase secretory pathway Ca2+ transporting 1): ISO PMID:19789383
- CASQ2 (calsequestrin 2): ISO PMID:20356453
- SYT9 (synaptotagmin 9): ISO PMID:11751925; ISO PMID:18713958
- CACNB3 (calcium voltage-gated channel auxiliary subunit beta 3): ISO PMID:21746798
- CALM3 (calmodulin 3): ISO PMID:10884684
- ORAI2 (ORAI calcium release-activated calcium modulator 2): ISO PMID:22914293
- KCNN4 (potassium calcium-activated channel subfamily N member 4): ISO PMID:21942705
- CACNA1D (calcium voltage-gated channel subunit alpha1 D): ISO PMID:21746798
- CNGA1 (cyclic nucleotide gated channel subunit alpha 1): ISO PMID:22435804
- KCNN3 (potassium calcium-activated channel subfamily N member 3): ISO PMID:21942705
- CALM1 (calmodulin 1): ISO PMID:10884684
- GUCA2B (guanylate cyclase activator 2B): ISO PMID:20668007
- CACNB4 (calcium voltage-gated channel auxiliary subunit beta 4): ISO PMID:21746798
- ATP2A3 (ATPase sarcoplasmic/endoplasmic reticulum Ca2+ transporting 3): ISO PMID:19789383
- ATP2B4 (ATPase plasma membrane Ca2+ transporting 4): ISO PMID:19789383
- CNGB3 (cyclic nucleotide gated channel subunit beta 3): ISO PMID:22435804
- ATP2B3 (ATPase plasma membrane Ca2+ transporting 3): ISO PMID:19789383
- CALR (calreticulin): ISO PMID:20356453
- CACNB2 (calcium voltage-gated channel auxiliary subunit beta 2): ISO PMID:21746798
- CNGA3 (cyclic nucleotide gated channel subunit alpha 3): ISO PMID:22435804
- SLC24A5 (solute carrier family 24 member 5): ISO PMID:17716241
- STIM1 (stromal interaction molecule 1): ISO PMID:22914293
- KCNN1 (potassium calcium-activated channel subfamily N member 1): ISO PMID:21942705
- SLC8A1 (solute carrier family 8 member A1): ISO PMID:17716241
- CALB1 (calbindin 1): ISO PMID:20943758
- LOC100987781 (calcium release-activated calcium channel protein 1): ISO PMID:22914293
- RYR1 (ryanodine receptor 1): ISO PMID:20961976
- PVALB (parvalbumin): ISO PMID:20943758
- CNGA2 (cyclic nucleotide gated channel subunit alpha 2): ISO PMID:22435804
- SLC8A3 (solute carrier family 8 member A3): ISO PMID:17716241
- TPCN2 (two pore segment channel 2): ISO PMID:20018950
- CIMIP3 (ciliary microtubule inner protein 3): ISO PMID:20668007
- ITPR1 (inositol 1,4,5-trisphosphate receptor type 1): ISO PMID:19133301
- CNGB1 (cyclic nucleotide gated channel subunit beta 1): ISO PMID:22435804
- SYT1 (synaptotagmin 1): ISO PMID:11751925; ISO PMID:15534041
- CNGA4 (cyclic nucleotide gated channel subunit alpha 4): ISO PMID:22435804
- MCU (mitochondrial calcium uniporter): ISO PMID:22850819
- CALB2 (calbindin 2): ISO PMID:20943758
- CACNA1I (calcium voltage-gated channel subunit alpha1 I): ISO PMID:21746798
- NCS1 (neuronal calcium sensor 1): ISO PMID:20668007
- KCNIP4 (potassium voltage-gated channel interacting protein 4): ISO PMID:20668007
- MCOLN1 (mucolipin TRP cation channel 1): ISO PMID:20716668
- CACNA1C (calcium voltage-gated channel subunit alpha1 C): ISO PMID:21746798
- CACNA1S (calcium voltage-gated channel subunit alpha1 S): ISO PMID:21746798
- TPCN1 (two pore segment channel 1): ISO PMID:20018950
- SLC24A3 (solute carrier family 24 member 3): ISO PMID:17716241
- SLC24A2 (solute carrier family 24 member 2): ISO PMID:17716241
- S100B (S100 calcium binding protein B): ISO PMID:17964289
- CACNB1 (calcium voltage-gated channel auxiliary subunit beta 1): ISO PMID:21746798
- ORAI3 (ORAI calcium release-activated calcium modulator 3): ISO PMID:22914293
- TNNC1 (troponin C1, slow skeletal and cardiac type): ISO PMID:17964289
- CACNA1B (calcium voltage-gated channel subunit alpha1 B): ISO PMID:21746798
- CASQ1 (calsequestrin 1): ISO PMID:20356453
- RCVRN (recoverin): ISO PMID:20668007
- KCNN2 (potassium calcium-activated channel subfamily N member 2): ISO PMID:21942705
- ATP2A2 (ATPase sarcoplasmic/endoplasmic reticulum Ca2+ transporting 2): ISO PMID:19789383
- SLC8B1 (solute carrier family 8 member B1): ISO PMID:22850819
- CACNA1E (calcium voltage-gated channel subunit alpha1 E): ISO PMID:21746798
- ITPR3 (inositol 1,4,5-trisphosphate receptor type 3): ISO PMID:19133301
- CABP4 (calcium binding protein 4): ISO PMID:20668007
- CACNA1H (calcium voltage-gated channel subunit alpha1 H): ISO PMID:21746798

Further genes annotated to more specific terms (44):
- HDAC4 (histone deacetylase 4)
- RCAN1 (regulator of calcineurin 1)
- PPP3R1 (protein phosphatase 3 regulatory subunit B, alpha)
- GRK4 (G protein-coupled receptor kinase 4)
- CAMK2B (calcium/calmodulin dependent protein kinase II beta)
- GRIN1 (glutamate ionotropic receptor NMDA type subunit 1)
- PPM1E (protein phosphatase, Mg2+/Mn2+ dependent 1E)
- GRIN2A (glutamate ionotropic receptor NMDA type subunit 2A)
- PPM1F (protein phosphatase, Mg2+/Mn2+ dependent 1F)
- GRK3 (G protein-coupled receptor kinase 3)
- CAMK2N1 (calcium/calmodulin dependent protein kinase II inhibitor 1)
- DLG1 (discs large MAGUK scaffold protein 1)
- RGS5 (regulator of G protein signaling 5)
- GRK2 (G protein-coupled receptor kinase 2)
- LRRC7 (leucine rich repeat containing 7)
- NFATC2 (nuclear factor of activated T cells 2)
- FLNA (filamin A)
- HDAC5 (histone deacetylase 5)
- RGS2 (regulator of G protein signaling 2)
- PLN (phospholamban)
- PPP3R2 (protein phosphatase 3 regulatory subunit B, beta)
- RHOA (ras homolog family member A)
- PPP1CC (protein phosphatase 1 catalytic subunit gamma)
- NFATC3 (nuclear factor of activated T cells 3)
- GRIN2B (glutamate ionotropic receptor NMDA type subunit 2B)
- RGS4 (regulator of G protein signaling 4)
- GRIA1 (glutamate ionotropic receptor AMPA type subunit 1)
- PPP2CA (protein phosphatase 2 catalytic subunit alpha)
- PPP3CC (protein phosphatase 3 catalytic subunit gamma)
- ARRB1 (arrestin beta 1)
- SYNGAP1 (synaptic Ras GTPase activating protein 1)
- NFATC4 (nuclear factor of activated T cells 4)
- CAMK2N2 (calcium/calmodulin dependent protein kinase II inhibitor 2)
- CAMK2G (calcium/calmodulin dependent protein kinase II gamma)
- CAMK2A (calcium/calmodulin dependent protein kinase II alpha)
- RGS12 (regulator of G protein signaling 12)
- SCN5A (sodium voltage-gated channel alpha subunit 5)
- CACNG2 (calcium voltage-gated channel auxiliary subunit gamma 2)
- PPP3CB (protein phosphatase 3 catalytic subunit beta)
- ARRB2 (arrestin beta 2)
- EDNRB (endothelin receptor type B)
- CASR (calcium sensing receptor)
- CAMK2D (calcium/calmodulin dependent protein kinase II delta)
- PPP3CA (protein phosphatase 3 catalytic subunit alpha)
